# ABC transporters - Methylomonas koyamae
KEGG pathway mko02010
Organism: Methylomonas koyamae (Prokaryotes > Bacteria > other Gammaproteobacteria > Methylomonas)
Derived from the reference map by orthology, which does not show that the pathway is active here.
Class: Environmental Information Processing > Membrane transport

## Interactions and regulation (reference wiring, genes placed by orthology)
- Key: -> activation, -| inhibition, => induced expression, =| repressed expression, --- binding, -+- dissociation, ..> indirect effect, -/- lost interaction, ... state change.
- Sulfate/Thiosulfate is linked to the complex of MKLM6_2075 [cysA] + MKLM6_2074 [cysW] + MKLM6_2073 [cysU] (relation type not given)
- Orthophosphate is linked to the complex of MKLM6_4236 [pstB] + MKLM6_4237 [pstA] + MKLM6_4238 [pstC] + MKLM6_4239 [pstS] (relation type not given)
- Nitrate/Nitrite/Cyanate is linked to the complex of MKLM6_2175 [nrtC] + MKLM6_2176 [nrtB] + MKLM6_2177 [nrtA] (relation type not given)
- Lipopolysaccharide is linked to the complex of MKLM6_2221 [wzt] + MKLM6_2222 [wzm] (relation type not given)
- Molybdate is linked to the complex of MKLM6_0918 [modC]/MKLM6_2182 [modC] + MKLM6_0917 [modB] + MKLM6_2184 [modA] (relation type not given)
- Lipoprotein is linked to the complex of MKLM6_2341 [lolD] + MKLM6_2342 [lolC_E_F] (relation type not given)
- Urea is linked to the complex of MKLM6_1331 [urtE] + MKLM6_1332 [urtD] + MKLM6_1333 [urtC] + MKLM6_1334 [urtB] + MKLM6_1335 [urtA] (relation type not given)
- Phospholipid is linked to the complex of MKLM6_1662 [mlaF]/MKLM6_3914 [mlaF] + MKLM6_1661 [mlaE]/MKLM6_3915 [mlaE] + MKLM6_0530 [mlaC]/MKLM6_1253 [mlaC] + MKLM6_1663 [mlaD]/MKLM6_3916 [mlaD] + MKLM6_3917 [mlaB] (relation type not given)

## Genes
- MKLM6_2072: sulfate transport system substrate-binding protein [K23163]
- MKLM6_2073: Sulfate transport system permease protein CysT [K02046]
- MKLM6_2074: Sulfate transport system permease protein CysW [K02047]
- MKLM6_2075: sulfate transport system ATP-binding protein [K02045; EC 7.3.2.3]
- MKLM6_2177: nitrate ABC transporter substrate-binding protein [K15576]
- MKLM6_2176: nitrate ABC transporter permease [K15577]
- MKLM6_2175: nitrate ABC transporter ATP-binding protein [K15578; EC 7.3.2.4]
- MKLM6_2184: molybdate ABC transporter substrate-binding protein [K02020]
- MKLM6_0917: molybdenum ABC transporter permease [K02018]
- MKLM6_0918: molybdenum ABC transporter ATP-binding protein [K02017; EC 7.3.2.5]
- MKLM6_2182: molybdenum ABC transporter ATPase [K02017; EC 7.3.2.5]
- MKLM6_0530: toluene tolerance protein [K07323]
- MKLM6_1253: hopanoid biosynthesis associated membrane protein HpnM [K07323]
- MKLM6_1663: mammalian cell entry protein [K02067]
- MKLM6_3916: ABC transporter substrate-binding protein [K02067]
- MKLM6_1661: hypothetical protein [K02066]
- MKLM6_3915: ABC transporter permease [K02066]
- MKLM6_3917: anti-sigma factor antagonist [K07122]
- MKLM6_1662: polyamine ABC transporter ATP-binding protein [K02065]
- MKLM6_3914: toluene ABC transporter ATP-binding protein [K02065]
- MKLM6_4239: phosphate-binding protein [K02040]
- MKLM6_4238: phosphate ABC transporter permease [K02037]
- MKLM6_4237: phosphate ABC transporter permease PstA [K02038]
- MKLM6_4236: phosphate ABC transporter ATP-binding protein [K02036; EC 7.3.2.1]
- MKLM6_1335: urea ABC transporter substrate-binding protein [K11959]
- MKLM6_1334: urea ABC transporter permease subunit UrtB [K11960]
- MKLM6_1333: urea ABC transporter permease subunit UrtC [K11961]
- MKLM6_1332: urea ABC transporter ATP-binding protein UrtD [K11962]
- MKLM6_1331: urea ABC transporter ATP-binding protein [K11963]
- MKLM6_2222: ABC transporter [K09690]
- MKLM6_2221: polysaccharide/polyol phosphate ABC transporter ATP-binding protein [K09691; EC 7.5.2.14]
- MKLM6_2342: cell division protein FtsX [K09808]
- MKLM6_2341: lipoprotein ABC transporter ATP-binding protein [K09810; EC 7.6.2.-]
- MKLM6_2147: heme exporter protein
- MKLM6_2146: heme exporter protein
